Urate degradation in Cupriavidus metallidurans CH34

Class: Purine metabolism. Proteins placed by automatic annotation (unreviewed entries).

Sub-pathway: (S)-allantoin from urate
Step 3 of 3: 2-oxo-4-hydroxy-4-carboxy-5-ureidoimidazoline decarboxylase (EC 4.1.1.97). Genes: Rmet_0881 (Q1LQ09)
  5-hydroxy-2-oxo-4-ureido-2,5-dihydro-1H-imidazole-5-carboxylate + H(+) = (S)-allantoin + CO2 [RHEA:26301]
